# Aminoacyl-tRNA biosynthesis - Nanohaloarchaea archaeon SG9
KEGG pathway nac00970
Organism: Nanohaloarchaea archaeon SG9 (Prokaryotes > Archaea > Methanobacteriota > unclassified Nanohaloarchaea)
Derived from the reference map by orthology, which does not show that the pathway is active here.
Class: Genetic Information Processing > Translation

Reactions
- L-Alanine => L-Alanyl-tRNA. ATP + L-Alanine + tRNA(Ala) <=> AMP + Diphosphate + L-Alanyl-tRNA (R03038, EC 6.1.1.7). Catalysed by alanyl-tRNA synthetase: AQV86_01390.
- L-Arginine => L-Arginyl-tRNA(Arg). ATP + L-Arginine + tRNA(Arg) <=> AMP + Diphosphate + L-Arginyl-tRNA(Arg) (R03646, EC 6.1.1.19). Catalysed by arginyl-tRNA synthetase: AQV86_00050.
- L-Aspartate => L-Aspartyl-tRNA(Asn). ATP + L-Aspartate + tRNA(Asn) <=> AMP + Diphosphate + L-Aspartyl-tRNA(Asn) (R03647, EC 6.1.1.23). Catalysed by nondiscriminating aspartyl-tRNA synthetase: AQV86_01765.
- L-Asparaginyl-tRNA(Asn) => L-Aspartyl-tRNA(Asn). L-Asparaginyl-tRNA(Asn) + L-Glutamate + Orthophosphate + ADP <=> L-Aspartyl-tRNA(Asn) + L-Glutamine + ATP + H2O (R04212, EC 6.3.5.6). Catalysed by aspartyl-tRNA(Asn)/glutamyl-tRNA(Gln) amidotransferase subunit A: AQV86_02985; aspartyl-tRNA(Asn)/glutamyl-tRNA(Gln) amidotransferase subunit B: AQV86_02995, AQV86_03005; aspartyl-tRNA(Asn)/glutamyl-tRNA(Gln) amidotransferase subunit C: AQV86_02975.
- L-Cysteine => L-Cysteinyl-tRNA(Cys). ATP + L-Cysteine + tRNA(Cys) <=> AMP + Diphosphate + L-Cysteinyl-tRNA(Cys) (R03650, EC 6.1.1.16). Catalysed by cysteinyl-tRNA synthetase: AQV86_04305.
- Glutaminyl-tRNA => L-Glutamyl-tRNA(Gln). Glutaminyl-tRNA + L-Glutamate + Orthophosphate + ADP <=> L-Glutamyl-tRNA(Gln) + L-Glutamine + ATP + H2O (R03905, EC 6.3.5.7). Catalysed by aspartyl-tRNA(Asn)/glutamyl-tRNA(Gln) amidotransferase subunit A: AQV86_02985; aspartyl-tRNA(Asn)/glutamyl-tRNA(Gln) amidotransferase subunit B: AQV86_02995, AQV86_03005; aspartyl-tRNA(Asn)/glutamyl-tRNA(Gln) amidotransferase subunit C: AQV86_02975; glutamyl-tRNA(Gln) amidotransferase subunit E: AQV86_02660; glutamyl-tRNA(Gln) amidotransferase subunit D: AQV86_02640.
- Glycine => Glycyl-tRNA(Gly). ATP + Glycine + tRNA(Gly) <=> AMP + Diphosphate + Glycyl-tRNA(Gly) (R03654, EC 6.1.1.14). Catalysed by glycyl-tRNA synthetase: AQV86_01830.
- L-Histidine => L-Histidyl-tRNA(His). ATP + L-Histidine + tRNA(His) <=> AMP + Diphosphate + L-Histidyl-tRNA(His) (R03655, EC 6.1.1.21). Catalysed by histidyl-tRNA synthetase: AQV86_03725.
- L-Isoleucine => L-Isoleucyl-tRNA(Ile). ATP + L-Isoleucine + tRNA(Ile) <=> AMP + Diphosphate + L-Isoleucyl-tRNA(Ile) (R03656, EC 6.1.1.5). Catalysed by isoleucyl-tRNA synthetase: AQV86_04355.
- L-Leucine => L-Leucyl-tRNA. ATP + L-Leucine + tRNA(Leu) <=> AMP + Diphosphate + L-Leucyl-tRNA (R03657, EC 6.1.1.4). Catalysed by leucyl-tRNA synthetase: AQV86_01470.
- L-Lysine => L-Lysyl-tRNA. ATP + L-Lysine + tRNA(Lys) <=> AMP + Diphosphate + L-Lysyl-tRNA (R03658, EC 6.1.1.6). Catalysed by lysyl-tRNA synthetase, class I: AQV86_03390; lysyl-tRNA synthetase, class II: AQV86_03335.
- L-Methionine => L-Methionyl-tRNA. ATP + L-Methionine + tRNA(Met) <=> AMP + Diphosphate + L-Methionyl-tRNA (R03659, EC 6.1.1.10). Catalysed by methionyl-tRNA synthetase: AQV86_02895.
- L-Phenylalanine => L-Phenylalanyl-tRNA(Phe). ATP + L-Phenylalanine + tRNA(Phe) <=> AMP + Diphosphate + L-Phenylalanyl-tRNA(Phe) (R03660, EC 6.1.1.20). Catalysed by phenylalanyl-tRNA synthetase alpha chain: AQV86_01915; phenylalanyl-tRNA synthetase beta chain: AQV86_01920.
- L-Proline => L-Prolyl-tRNA(Pro). ATP + L-Proline + tRNA(Pro) <=> AMP + Diphosphate + L-Prolyl-tRNA(Pro) (R03661, EC 6.1.1.15). Catalysed by prolyl-tRNA synthetase: AQV86_04065.
- L-Serine => L-Seryl-tRNA(Ser). ATP + L-Serine + tRNA(Ser) <=> AMP + Diphosphate + L-Seryl-tRNA(Ser) (R03662, EC 6.1.1.11). Catalysed by seryl-tRNA synthetase: AQV86_01325.
- L-Threonine => L-Threonyl-tRNA(Thr). ATP + L-Threonine + tRNA(Thr) <=> AMP + Diphosphate + L-Threonyl-tRNA(Thr) (R03663, EC 6.1.1.3). Catalysed by threonyl-tRNA synthetase: AQV86_02060.
- L-Tryptophan => L-Tryptophanyl-tRNA(Trp). ATP + L-Tryptophan + tRNA(Trp) <=> AMP + Diphosphate + L-Tryptophanyl-tRNA(Trp) (R03664, EC 6.1.1.2). Catalysed by tryptophanyl-tRNA synthetase: AQV86_01860.
- L-Valine => L-Valyl-tRNA(Val). ATP + L-Valine + tRNA(Val) <=> AMP + Diphosphate + L-Valyl-tRNA(Val) (R03665, EC 6.1.1.9). Catalysed by valyl-tRNA synthetase: AQV86_02845.
- L-Aspartate => L-Aspartyl-tRNA(Asp). tRNA(Asp) + L-Aspartate + ATP <=> L-Aspartyl-tRNA(Asp) + Diphosphate + AMP (R05577, EC 6.1.1.23). Catalysed by nondiscriminating aspartyl-tRNA synthetase: AQV86_01765.
- L-Glutamate => L-Glutamyl-tRNA(Glu). tRNA(Glu) + L-Glutamate + ATP <=> L-Glutamyl-tRNA(Glu) + Diphosphate + AMP (R05578, EC 6.1.1.17). Catalysed by glutamyl-tRNA synthetase: AQV86_02525.
- L-Serine => L-Seryl-tRNA(Sec). ATP + L-Serine + tRNA(Sec) <=> AMP + Diphosphate + L-Seryl-tRNA(Sec) (R08218, EC 6.1.1.11). Catalysed by seryl-tRNA synthetase: AQV86_01325.

Other genes on the map
- AQV86_03275: tRNA-Ala [K14218]
- AQV86_03350: tRNA-Ala [K14218]
- AQV86_03030: tRNA-Arg [K14219]
- AQV86_05900: tRNA-Asn [K14220]
- AQV86_05990: tRNA-Glu [K14224]
- AQV86_02180: tRNA-Gly [K14225]
- AQV86_03090: tRNA-Gly [K14225]
- AQV86_06110: tRNA-His [K14226]
- AQV86_04920: tRNA-Ile [K14227]
- AQV86_00165: tRNA-Leu [K14228]
- AQV86_03445: tRNA-Leu [K14228]
- AQV86_06095: tRNA-Leu [K14228]
- AQV86_04935: tRNA-Lys [K14229]
- AQV86_01795: tRNA-Met [K14230]
- AQV86_00090: tRNA-Phe [K14231]
- AQV86_00260: tRNA-Ser [K14233]
- AQV86_00570: tRNA-Ser [K14233]
- AQV86_04410: tRNA-Ser [K14233]
- AQV86_03755: tRNA-Thr [K14234]
- AQV86_04800: tRNA-Thr [K14234]
- AQV86_04550: tRNA-Tyr [K14236]
- AQV86_01945: tRNA-Val [K14237]
